Pathway: Phenylalanine, tyrosine and tryptophan biosynthesis - Anaerocolumna sedimenticola
KEGG pathway anr00400
Organism: Anaerocolumna sedimenticola (Prokaryotes > Bacteria > Clostridia > Anaerocolumna)
Genes are placed on KEGG's reference pathway by orthology. The organism may not use every step.
Class: Metabolism > Amino acid metabolism

## Tryptophan biosynthesis, chorismate => tryptophan (module M00023, complete in this genome)
1. Chorismate => Anthranilate. Chorismate + Ammonia <=> Anthranilate + Pyruvate + H2O (R00985, EC 4.1.3.27). Catalysed by anthranilate synthase component I: trpE (Ana3638_14695); anthranilate synthase component II: Ana3638_14700. Alternatively: Chorismate + L-Glutamine <=> Anthranilate + Pyruvate + L-Glutamate (R00986, EC 4.1.3.27). Catalysed by anthranilate synthase component I: trpE; anthranilate synthase component II: Ana3638_14700.
2. Anthranilate <=> N-(5-Phospho-D-ribosyl)anthranilate. N-(5-Phospho-D-ribosyl)anthranilate + Diphosphate <=> Anthranilate + 5-Phospho-alpha-D-ribose 1-diphosphate (R01073, EC 2.4.2.18). Catalysed by anthranilate phosphoribosyltransferase: trpD (Ana3638_14705).
3. N-(5-Phospho-D-ribosyl)anthranilate <=> 1-(2-Carboxyphenylamino)-1-deoxy-D-ribulose 5-phosphate (R03509, EC 5.3.1.24). Catalysed by phosphoribosylanthranilate isomerase: Ana3638_14715.
4. 1-(2-Carboxyphenylamino)-1-deoxy-D-ribulose 5-phosphate <=> Indoleglycerol phosphate. 1-(2-Carboxyphenylamino)-1-deoxy-D-ribulose 5-phosphate <=> Indoleglycerol phosphate + CO2 + H2O (R03508, EC 4.1.1.48). Catalysed by indole-3-glycerol phosphate synthase: trpC (Ana3638_14710).
5. Indoleglycerol phosphate <=> L-Tryptophan. L-Serine + Indoleglycerol phosphate <=> L-Tryptophan + D-Glyceraldehyde 3-phosphate + H2O (R02722, EC 4.2.1.20). Catalysed by tryptophan synthase alpha chain: Ana3638_14725; tryptophan synthase beta chain: trpB (Ana3638_14720); tryptophan synthase beta chain: Ana3638_07095.

## Shikimate pathway, phosphoenolpyruvate + erythrose-4P => chorismate (module M00022, partly present)
1. Phosphoenolpyruvate + D-Erythrose 4-phosphate => 2-Dehydro-3-deoxy-D-arabino-heptonate 7-phosphate. Phosphoenolpyruvate + D-Erythrose 4-phosphate + H2O <=> 2-Dehydro-3-deoxy-D-arabino-heptonate 7-phosphate + Orthophosphate (R01826, EC 2.5.1.54). Catalysed by 3-deoxy-7-phosphoheptulonate synthase: Ana3638_17875; 3-deoxy-7-phosphoheptulonate synthase: aroF (Ana3638_14375).
2. 2-Dehydro-3-deoxy-D-arabino-heptonate 7-phosphate => 3-Dehydroquinate. 2-Dehydro-3-deoxy-D-arabino-heptonate 7-phosphate <=> 3-Dehydroquinate + Orthophosphate (R03083, EC 4.2.3.4). Catalysed by 3-dehydroquinate synthase: aroB (Ana3638_16915).
3. 3-Dehydroquinate <=> 3-Dehydroshikimate. 3-Dehydroquinate <=> 3-Dehydroshikimate + H2O (R03084, EC 4.2.1.10). Catalysed by 3-dehydroquinate dehydratase II: aroQ (Ana3638_14415).
4. 3-Dehydroshikimate <=> Shikimate. Reaction R02413. No gene is listed for this step.
5. Shikimate => Shikimate 3-phosphate. ATP + Shikimate <=> ADP + Shikimate 3-phosphate (R02412, EC 2.7.1.71). Catalysed by shikimate kinase: Ana3638_05965, Ana3638_14410.
6. Shikimate 3-phosphate <=> 5-O-(1-Carboxyvinyl)-3-phosphoshikimate. Reaction R03460. No gene is listed for this step.
7. 5-O-(1-Carboxyvinyl)-3-phosphoshikimate => Chorismate. 5-O-(1-Carboxyvinyl)-3-phosphoshikimate <=> Chorismate + Orthophosphate (R01714, EC 4.2.3.5). Catalysed by chorismate synthase: aroC (Ana3638_18960).

## Phenylalanine biosynthesis, chorismate => phenylpyruvate => phenylalanine (module M00024, partly present)
1. Chorismate <=> Prephenate (R01715, EC 5.4.99.5). Catalysed by chorismate mutase: Ana3638_03755; chorismate mutase / prephenate dehydratase: pheA (Ana3638_20085).
2. Prephenate => Phenylpyruvate. Prephenate <=> Phenylpyruvate + H2O + CO2 (R01373, EC 4.2.1.51). Catalysed by chorismate mutase / prephenate dehydratase: pheA.
3. Phenylpyruvate <=> L-Phenylalanine. L-Phenylalanine + 2-Oxoglutarate <=> Phenylpyruvate + L-Glutamate (R00694, EC 2.6.1.1, 2.6.1.9). Catalysed by aspartate aminotransferase: Ana3638_17900; histidinol-phosphate aminotransferase: Ana3638_01855; aspartate aminotransferase: Ana3638_01860.

## Tyrosine biosynthesis, chorismate => HPP => tyrosine (module M00025, partly present)
1. Chorismate <=> Prephenate. Reaction R01715 (Ana3638_03755, pheA), as in step 1 of module M00024.
2. Prephenate <=> 3-(4-Hydroxyphenyl)pyruvate. Prephenate + NAD+ <=> 3-(4-Hydroxyphenyl)pyruvate + CO2 + NADH + H+ (R01728, EC 1.3.1.12). Catalysed by prephenate dehydrogenase: Ana3638_14370.
3. 3-(4-Hydroxyphenyl)pyruvate <=> L-Tyrosine. L-Tyrosine + 2-Oxoglutarate <=> 3-(4-Hydroxyphenyl)pyruvate + L-Glutamate (R00734, EC 2.6.1.1, 2.6.1.9). Catalysed by aspartate aminotransferase: Ana3638_17900; histidinol-phosphate aminotransferase: Ana3638_01855; aspartate aminotransferase: Ana3638_01860.

## Further reactions
- L-Arogenate => L-Phenylalanine. L-Arogenate <=> L-Phenylalanine + H2O + CO2 (R00691, EC 4.2.1.51). Catalysed by chorismate mutase / prephenate dehydratase: pheA.
- Indoleglycerol phosphate <=> Indole. Indoleglycerol phosphate <=> Indole + D-Glyceraldehyde 3-phosphate (R02340, EC 4.2.1.20). Catalysed by tryptophan synthase alpha chain: Ana3638_14725; tryptophan synthase beta chain: trpB; tryptophan synthase beta chain: Ana3638_07095.
- Indole => L-Tryptophan. L-Serine + Indole <=> L-Tryptophan + H2O (R00674, EC 4.2.1.20). Catalysed by tryptophan synthase alpha chain: Ana3638_14725; tryptophan synthase beta chain: trpB; tryptophan synthase beta chain: Ana3638_07095.

## Modules complete in this genome
- Tryptophan biosynthesis, chorismate => tryptophan (M00023)
